Alternate Carbon Metabolism in Streptomyces aurantiacus NRRL ISP 5412
Subsystem of EMBL GEMs Streptomyces aurantiacus NRRL ISP 5412, a genome-scale metabolic model of Streptomyces aurantiacus NRRL ISP 5412. It holds 107 reactions and 127 genes.
The model file names no subsystems; reactions are grouped by the subsystem or pathway that their identifiers have in BiGG, VMH, KEGG or MetaCyc, so a group may be only a fragment of its pathway.

reaction | equation | compartment | EC | gene rule | PMID
12PPDt: S-Propane-1,2-diol facilitated transport | (S)-Propane-1,2-diol [extracellular space] <-> (S)-Propane-1,2-diol [cytosol] | several | - | WP_055512216.1 | -
LCARS: Lacaldehyde reductase (S-propane-1,2-diol forming) | H+ + L-Lactaldehyde + NADH <-> (S)-Propane-1,2-diol + NAD+ | cytosol | 1.1.1.77 | WP_055508048.1 | -
2HH24DDH1: 2hh24dd hydratase | H2O + 2-Hydroxyhepta-2-4-dienedioate -> 2,4-Dihydroxyhept-2-enedioate | cytosol | - | WP_055519817.1 | -
DHEDAA: 2,4-dihydroxyhept-2-ene-1,7-dioic acid aldolase | 2,4-Dihydroxyhept-2-enedioate -> Pyruvate + Succinic semialdehyde | cytosol | 4.1.2.52 | WP_079104007.1 or (WP_055513695.1 and WP_079104007.1) | -
3HCINNMH: 3-hydroxycinnamate hydroxylase | 3-hydroxycinnamic acid + H+ + NADH + O2 -> 2,3-dihydroxicinnamic acid + H2O + NAD+ | cytosol | 1.14.13.127 | WP_055508695.1 or WP_079103497.1 | -
DHCINDO: 2,3-dihydroxycinnamate 1,2-dioxygenase | 2,3-dihydroxicinnamic acid + O2 -> H+ + 2-hydroxy-6-ketononatrienedioate | cytosol | 1.13.11.16 | WP_055513266.1 | -
HKNTDH: 2-hydroxy-6-ketononotrienedioate hydrolase | H2O + 2-hydroxy-6-ketononatrienedioate -> Fumarate + H+ + 2-Oxopent-4-enoate | cytosol | 3.7.1.14 | WP_055512734.1 | -
OP4ENH: 2-oxopent-4-enoate hydratase | H2O + 2-Oxopent-4-enoate -> 4-Hydroxy-2-oxopentanoate | cytosol | 4.2.1.80 | WP_055514168.1 | -
HOPNTAL: 4-hydroxy-2-oxopentanoate aldolase | 4-Hydroxy-2-oxopentanoate -> Acetaldehyde + Pyruvate | cytosol | 4.1.3.39 | WP_055514165.1 | -
ALDD2x: Aldehyde dehydrogenase (acetaldehyde, NAD) | Acetaldehyde + H2O + NAD+ -> Acetate + 2 H+ + NADH | cytosol | 1.2.1.5 | WP_055508113.1 or WP_055510628.1 or WP_055511526.1 or WP_055512367.1 or WP_055513699.1 or WP_055516853.1 or WP_055519600.1 or WP_079103385.1 or (WP_055508113.1 and WP_079103385.1) | -
ALDD2y: Aldehyde dehydrogenase (acetaldehyde, NADP) | Acetaldehyde + H2O + NADP+ -> Acetate + 2 H+ + NADPH | cytosol | 1.2.1.5 | WP_055510628.1 | -
3HPPPNH: 3-(3-hydroxy-phenyl)propionate hydroxylase | 3-(3-hydroxy-phenyl)propionate + H+ + NADH + O2 -> 3-(2,3-Dihydroxyphenyl)propanoate + H2O + NAD+ | cytosol | 1.14.13.127 | WP_055508695.1 or WP_079103497.1 | -
HPPPNDO: 2,3-dihydroxypheylpropionate 1,2-dioxygenase | 3-(2,3-Dihydroxyphenyl)propanoate + O2 -> H+ + 2-Hydroxy-6-oxonona-2,4-diene-1,9-dioate | cytosol | 1.13.11.16 | WP_055513266.1 | -
HKNDDH: 2-hydroxy-6-ketonona-2,4-dienedioic acid hydrolase | H2O + 2-Hydroxy-6-oxonona-2,4-diene-1,9-dioate -> H+ + 2-Oxopent-4-enoate + Succinate | cytosol | 3.7.1.14 | WP_055512734.1 | -
5DGLCNR: 5-dehydro-D-gluconate reductase | 5-Dehydro-D-gluconate + H+ + NADPH <-> D-Gluconate + NADP+ | cytosol | 1.1.1.69 | WP_055508298.1 | -
GNK: Gluconokinase | ATP + D-Gluconate -> 6-Phospho-D-gluconate + ADP + H+ | cytosol | 2.7.1.12 | WP_055508302.1 | -
A5PISO: Arabinose-5-phosphate isomerase | D-Ribulose 5-phosphate <-> D-Arabinose 5-phosphate | cytosol | 5.3.1.13 | - | -
AB6PGH: Arbutin 6-phosphate glucohydrolase | Arbutin 6-phosphate + H2O -> D-Glucose 6-phosphate + Hydroquinone | cytosol | 3.2.1.86 | WP_055507445.1 or WP_055517486.1 | -
PGMT: Phosphoglucomutase | D-Glucose 1-phosphate <-> D-Glucose 6-phosphate | cytosol | 5.4.2.5 | WP_055508460.1 or WP_055512756.1 or WP_055519658.1 | -
TRE6PS: Alpha,alpha-trehalose-phosphate synthase (UDP-forming) | D-Glucose 6-phosphate + UDPglucose -> H+ + Alpha,alpha'-Trehalose 6-phosphate + UDP | cytosol | 2.4.1.15 | - | -
TRE6PP: Trehalose-phosphatase | H2O + Alpha,alpha'-Trehalose 6-phosphate -> Phosphate + Trehalose | cytosol | 3.1.3.12 | WP_055516710.1 | -
MTI: Maltose trehalose isomerase | Trehalose <-> Maltose | cytosol | 5.4.99.16 | WP_055514342.1 or WP_055514956.1 | -
AMALT1: Amylomaltase (maltotriose) | Maltose + Maltotriose -> D-Glucose + Maltotetraose | cytosol | 2.4.1.25 | WP_055516745.1 | -
XYLI2: Xylose isomerase | D-Glucose <-> D-Fructose | cytosol | 5.3.1.5 | WP_055510633.1 | -
HEX7: Hexokinase (D-fructose:ATP) | ATP + D-Fructose -> ADP + D-Fructose 6-phosphate + H+ | cytosol | 2.7.1.4 | WP_055511092.1 or WP_055517754.1 | -
MAN6PI: Mannose-6-phosphate isomerase | D-Mannose 6-phosphate <-> D-Fructose 6-phosphate | cytosol | 5.3.1.8 | WP_055511629.1 or WP_055515437.1 or WP_055519377.1 | -
AMALT2: Amylomaltase (maltotetraose) | Maltose + Maltotetraose -> D-Glucose + Maltopentaose | cytosol | 2.4.1.25 | WP_055516745.1 | -
AMALT3: Amylomaltase (maltopentaose) | Maltose + Maltopentaose -> D-Glucose + Maltohexaose | cytosol | 2.4.1.25 | WP_055516745.1 | -
AMALT4: Amylomaltase (maltohexaose) | Maltose + Maltohexaose -> D-Glucose + Maltoheptaose | cytosol | 2.4.1.25 | WP_055516745.1 | -
MLTG5: Maltodextrin glucosidase (maltoheptaose) | H2O + Maltoheptaose -> D-Glucose + Maltohexaose | cytosol | 3.2.1.20 | WP_079103182.1 | -
MLTG4: Maltodextrin glucosidase (maltohexaose) | H2O + Maltohexaose -> D-Glucose + Maltopentaose | cytosol | 3.2.1.20 | WP_079103182.1 | -
MLTG3: Maltodextrin glucosidase (maltopentaose) | H2O + Maltopentaose -> D-Glucose + Maltotetraose | cytosol | 3.2.1.74 | WP_079103182.1 | -
MLTG2: Maltodextrin glucosidase (maltotetraose) | H2O + Maltotetraose -> D-Glucose + Maltotriose | cytosol | - | WP_079103182.1 | -
MLTG1: Maltodextrin glucosidase (maltotriose) | H2O + Maltotriose -> D-Glucose + Maltose | cytosol | 3.2.1.20 | WP_079103182.1 | -
ACM6PH: N-acetylmuramate 6-phosphate hydrolase | N-acetylmuramate 6-phosphate + H2O -> N-Acetyl-D-glucosamine 6-phosphate + D-Lactate | cytosol | 4.2.1.126 | WP_079103675.1 | -
AGDC: N-acetylglucosamine-6-phosphate deacetylase | N-Acetyl-D-glucosamine 6-phosphate + H2O -> Acetate + D-Glucosamine 6-phosphate | cytosol | 3.5.1.25 | WP_079103870.1 | -
G6PDA: Glucosamine-6-phosphate deaminase | D-Glucosamine 6-phosphate + H2O -> D-Fructose 6-phosphate + Ammonium | cytosol | 3.5.99.6 | WP_055511126.1 or WP_055512831.1 | -
AMANAPEr: N-acetylmannosamine 6-phosphate epimerase | N-Acetyl-D-mannosamine 6-phosphate <-> N-Acetyl-D-glucosamine 6-phosphate | cytosol | 5.1.3.9 | - | -
ACNML: N-Acetylneuraminate lyase | N-Acetylneuraminate -> N-Acetyl-D-mannosamine + Pyruvate | cytosol | 4.1.3.3 | - | -
AMANK: N-acetyl-D-mannosamine kinase | N-Acetyl-D-mannosamine + ATP -> N-Acetyl-D-mannosamine 6-phosphate + ADP + H+ | cytosol | 2.7.1.60 | - | -
ALCD1: Alcohol dehydrogenase (methanol) | Methanol + NAD+ <-> Formaldehyde + H+ + NADH | cytosol | 1.1.1.244 | WP_055508048.1 | -
ALCD19: Alcohol dehydrogenase (glycerol) | D-Glyceraldehyde + H+ + NADH <-> Glycerol + NAD+ | cytosol | 1.1.1.72 | WP_055507967.1 or WP_055520235.1 | -
GLYK: Glycerol kinase | ATP + Glycerol -> ADP + Glycerol 3-phosphate + H+ | cytosol | 2.7.1.30 | WP_055512214.1 or WP_055512629.1 | -
G3PD2: Glycerol-3-phosphate dehydrogenase (NADP) | Glycerol 3-phosphate + NADP+ <-> Dihydroxyacetone phosphate + H+ + NADPH | cytosol | 1.1.1.94 | WP_079103930.1 | -
RMPA: Rhamnulose-1-phosphate aldolase | L-Rhamnulose 1-phosphate <-> Dihydroxyacetone phosphate + L-Lactaldehyde | cytosol | 4.1.2.19 | - | -
LCADi: Lactaldehyde dehydrogenase | H2O + L-Lactaldehyde + NAD+ -> 2 H+ + L-Lactate + NADH | cytosol | 1.2.1.22 | WP_055510628.1 or WP_055512367.1 or WP_055516853.1 or WP_055519600.1 or WP_055520235.1 | -
G3PT: Glycerol-3-phosphatase | Glycerol 3-phosphate + H2O -> Glycerol + Phosphate | cytosol | 3.1.3.21 | WP_055519658.1 | -
ALCD4: Alcohol dehydrogenase (butanol) | NAD+ + Butanol <-> Butanal + H+ + NADH | cytosol | 1.1.1, 1.1.1.- | WP_055508048.1 | -
ALDD4: Aldehyde dehydrogenase (butanal, NAD) | Butanal + H2O + NAD+ -> Butyrate (n-C4:0) + 2 H+ + NADH | cytosol | - | WP_055512367.1 or WP_055516853.1 | -
ALDD19xr: Aldehyde dehydrogenase (phenylacetaldehyde, NAD) | H2O + NAD+ + Phenylacetaldehyde <-> 2 H+ + NADH + Phenylacetic acid | cytosol | 1.2.1.5 | WP_055519269.1 or WP_055519600.1 | -
PACCOAL: Phenylacetate-CoA ligase | ATP + CoA + Phenylacetic acid -> AMP + Phenylacetyl-CoA + Diphosphate | cytosol | 6.2.1.30 | WP_055515394.1 | -
PACCOAE: Ring 1,2-phenylacetyl-CoA epoxidase (NADPH) | H+ + NADPH + O2 + Phenylacetyl-CoA -> H2O + NADP+ + Ring 1,2-epoxyphenylacetyl-CoA | cytosol | - | WP_055508644.1 and WP_055508648.1 and WP_055508650.1 and WP_055508652.1 and WP_079103154.1 | -
REPHACCOAI: Ring 1,2-epoxyphenylacetyl-CoA isomerase (oxepin-CoA forming) | Ring 1,2-epoxyphenylacetyl-CoA <-> 2-oxepin-2(3H)-ylideneacetyl-CoA | cytosol | - | WP_055512893.1 | -
OXCOAHDH: Oxepin-CoA hydrolase/ 3-oxo-5,6-dehydrosuberyl-CoA semialdehyde dehydrogenase (NADP+) | 2-oxepin-2(3H)-ylideneacetyl-CoA + 2 H2O + NADP+ -> 3-oxo-5,6-dehydrosuberyl-CoA + 2 H+ + NADPH | cytosol | - | WP_055512728.1 | -
OXDHCOAT: 3-oxo-5,6-dehydrosuberyl-CoA thiolase | 3-oxo-5,6-dehydrosuberyl-CoA + CoA -> 2,3-dehydroadipyl-CoA + Acetyl-CoA | cytosol | 2.3.1.223 | WP_055512893.1 and WP_055517860.1 | -
DHACOAH: 2,3-dehydroadipyl-CoA hydratase | 2,3-dehydroadipyl-CoA + H2O <-> (3S)-3-Hydroxyadipyl-CoA | cytosol | 4.2.1.17 | WP_055514160.1 or WP_055515388.1 | -
HADPCOADH3: 3-hydroxyadipyl-CoA dehydrogenase (NAD+) | (3S)-3-Hydroxyadipyl-CoA + NAD+ <-> H+ + NADH + 3-Oxoadipyl-CoA | cytosol | 1.1.1.35 | - | -
ALDD3y: Aldehyde dehydrogenase (propanal, NADP) | H2O + NADP+ + Propanal -> 2 H+ + NADPH + Propionate (n-C3:0) | cytosol | - | WP_055510628.1 | -
PPAKr: Propionate kinase | ADP + Propanoyl phosphate <-> ATP + Propionate (n-C3:0) | cytosol | 2.7.2.15 | WP_055516710.1 or WP_055518800.1 | -
ALLTAMH: Allantoate amidohydrolase | Allantoate + 2 H+ + 2 H2O -> CO2 + 2 Ammonium + (-)-Ureidoglycolate | cytosol | 3.5.3.9 | WP_055515091.1 | -
ARGDr: Arginine deiminase | L-Arginine + H2O -> L-Citrulline + Ammonium | cytosol | 3.5.3.6 | WP_055507936.1 or WP_055511710.1 | -
BGLA1: 6-phospho-beta-glucosidase | H2O + 6pgg c -> D-Glucose 6-phosphate + D-Glucose | cytosol | - | WP_055507445.1 or WP_055517486.1 | -
CDGUNPD: 3,5-cyclic-nucleotide phosphodiesterase | H2O + Cyclic diguanosine monophosphate -> H+ + 5-Phosphoguanylyl(3->5)guanosine | cytosol | - | WP_055511265.1 or WP_055516772.1 or WP_055517475.1 or WP_055518744.1 or WP_055519258.1 | -
DDGLK: 2-dehydro-3-deoxygluconokinase | 2-Dehydro-3-deoxy-D-gluconate + ATP -> 2-Dehydro-3-deoxy-D-gluconate 6-phosphate + ADP + H+ | cytosol | 2.7.1.45 | WP_055519646.1 | -
DRBK: Deoxyribokinase | ATP + Deoxyribose -> 2-Deoxy-D-ribose 5-phosphate + ADP + H+ | cytosol | 2.7.1.15 | WP_055514086.1 | -
DRPA: Deoxyribose-phosphate aldolase | 2-Deoxy-D-ribose 5-phosphate -> Acetaldehyde + Glyceraldehyde 3-phosphate | cytosol | 4.1.2.4 | WP_055516852.1 | -
DTARTD: D(-)-tartrate dehydratase | D-tartrate -> H2O + Oxaloacetate | cytosol | 4.2.1.81 | WP_055518941.1 | -
FORCT: Formyl-CoA Transferase | Formyl-CoA + Oxalate <-> Formate + Oxalyl-CoA | cytosol | 2.8.3.16 | WP_055512040.1 | -
FRUK: Fructose-1-phosphate kinase | ATP + D-Fructose 1-phosphate -> ADP + D-Fructose 1,6-bisphosphate + H+ | cytosol | 2.7.1.56 | WP_055511333.1 | -
GALS3: A-galactosidase (melibiose) | H2O + Melibiose -> D-Galactose + D-Glucose | cytosol | 3.2.1.22 | WP_055509000.1 or WP_055509580.1 or WP_055511055.1 or WP_079103182.1 | -
GALKr: Galactokinase | ATP + D-Galactose <-> ADP + Alpha-D-Galactose 1-phosphate + H+ | cytosol | 2.7.1.6 | WP_079103082.1 | -
GLCRD: Glucarate dehydratase | D-Glucarate -> 5-Dehydro-4-deoxy-D-glucarate + H2O | cytosol | 4.2.1.40 | WP_055514895.1 or WP_055515547.1 | -
GLCRAL: 5-dehydro-4-deoxyglucarate aldolase | 5-Dehydro-4-deoxy-D-glucarate -> 2-Hydroxy-3-oxopropanoate + Pyruvate | cytosol | 4.1.2.20 | WP_055513695.1 | -
HPYRI: Hydroxypyruvate isomerase | Hydroxypyruvate <-> 2-Hydroxy-3-oxopropanoate | cytosol | 5.3.1.22 | WP_055512414.1 | -
TRSARr: Tartronate semialdehyde reductase | 2-Hydroxy-3-oxopropanoate + H+ + NADH <-> (R)-Glycerate + NAD+ | cytosol | 1.1.1.60 | WP_055512416.1 or WP_055514468.1 | -
HPYRRx: Hydroxypyruvate reductase (NADH) | H+ + Hydroxypyruvate + NADH -> (R)-Glycerate + NAD+ | cytosol | 1.1.1.81 | WP_055510954.1 or WP_055513691.1 or WP_055515549.1 | -
IDOND: L-idonate 5-dehydrogenase | 5-Dehydro-D-gluconate + H+ + NADH <-> L-Idonate + NAD+ | cytosol | 1.1.1.366 | WP_079103144.1 | -
IDOND2: L-indonate 5-dehydrogenase (NADP) | 5-Dehydro-D-gluconate + H+ + NADPH -> L-Idonate + NADP+ | cytosol | 1.1.1.264 | WP_079103144.1 | -
INOSR: Ketoinositol reductase | Myo-Inositol + NADP+ <-> H+ + NADPH + 2-Inosose | cytosol | - | WP_055509004.1 or WP_055511683.1 | -
LACZ: B-galactosidase | H2O + Lactose -> D-Galactose + D-Glucose | cytosol | 3.2.1.23 | WP_055511546.1 or WP_055511835.1 or WP_055515002.1 or WP_055515803.1 | -
LACZpp: B-galactosidase | H2O + Lactose -> D-Galactose + D-Glucose | periplasm | 3.2.1.23 | WP_055519928.1 | -
MALDDH: Malate decarboxylating oxidoreductase (decarboxylating) | D-Malate + NAD+ -> CO2 + NADH + Pyruvate | cytosol | 1.1.1.83 | WP_055510953.1 | -
MMM: Methylmalonyl-CoA mutase | Succinyl-CoA -> (S)-Methylmalonyl-CoA | cytosol | - | WP_055508157.1 | -
MME: Methylmalonyl-CoA epimerase | (R)-Methylmalonyl-CoA <-> (S)-Methylmalonyl-CoA | cytosol | 5.1.99.1 | WP_055520323.1 | -
MMM2: Methylmalonyl-CoA mutase | Succinyl-CoA -> (R)-Methylmalonyl-CoA | cytosol | 5.4.99.2 | WP_055508157.1 or WP_055515292.1 or (WP_055507119.1 and WP_055518815.1) or (WP_055519440.1 and WP_055519444.1) | -
PGLYCP: Phosphoglycolate phosphatase | 2-Phosphoglycolate + H2O -> Glycolate + Phosphate | cytosol | 3.1.3.18 | WP_055508460.1 or WP_055517326.1 or WP_055518456.1 | -
GLYCTO2: Glycolate oxidase | Glycolate + Ubiquinone-8 -> Glyoxylate + Ubiquinol-8 | cytosol | - | WP_055520305.1 | -
GLYCTO3: Glycolate oxidase | Glycolate + Menaquinone 8 -> Glyoxylate + Menaquinol 8 | cytosol | - | WP_055520305.1 | -
GLYCTO4: Glycolate oxidase | 2-Demethylmenaquinone 8 + Glycolate -> 2-Demethylmenaquinol 8 + Glyoxylate | cytosol | - | WP_055520305.1 | -
PMANM: Phosphomannomutase | D-Mannose 1-phosphate <-> D-Mannose 6-phosphate | cytosol | 5.4.2.8 | WP_055515162.1 or WP_055515433.1 or WP_055519377.1 | -
MN6PP: Mannose 6-phosphate phosphatase | H2O + D-Mannose 6-phosphate -> D-Mannose + Phosphate | cytosol | - | WP_055511031.1 | -
HEX4: Hexokinase (D-mannose:ATP) | ATP + D-Mannose -> ADP + H+ + D-Mannose 6-phosphate | cytosol | 2.7.1.7 | WP_055517754.1 | -
PPPNDO: Phenylpropanoate Dioxygenase | H+ + NADH + O2 + Phenylpropanoate -> Cis-3-(3-carboxyethyl)-3,5-cyclohexadiene-1,2-diol + NAD+ | cytosol | 1.14.12.19 | WP_055512617.1 and WP_055516189.1 and WP_055518227.1 and WP_079103777.1 | -
DHPPD: 2,3-dihydroxyphenylpropionate dehydrogenase | Cis-3-(3-carboxyethyl)-3,5-cyclohexadiene-1,2-diol + NAD+ -> 3-(2,3-Dihydroxyphenyl)propanoate + H+ + NADH | cytosol | 1.3.1.87 | WP_055516187.1 | -
PTA2: Phosphate acetyltransferase | Phosphate + Propanoyl-CoA -> CoA + Propanoyl phosphate | cytosol | 2.3.1.8 | - | -
RBK: Ribokinase | ATP + D-Ribose -> ADP + H+ + Alpha-D-Ribose 5-phosphate | cytosol | 2.7.1.15 | WP_055514086.1 or WP_055516682.1 | -
RMI: L-rhamnose isomerase | L-Rhamnose <-> L-Rhamnulose | cytosol | 5.3.1.14 | WP_055508509.1 | -
RMK: Rhamnulokinase | ATP + L-Rhamnulose -> ADP + H+ + L-Rhamnulose 1-phosphate | cytosol | 2.7.1.5 | WP_055508526.1 | -
SUCR: Sucrose hydrolyzing enzyme | H2O + Sucrose -> D-Fructose + D-Glucose | cytosol | 3.2.1.48 | - | -
TAUDO: Taurine dioxygenase | 2-Oxoglutarate + O2 + Taurine -> Aminoacetaldehyde + CO2 + H+ + Sulfite + Succinate | cytosol | 1.14.11.17 | WP_079103469.1 | -
UDPG4E: UDPglucose 4-epimerase | UDPglucose <-> UDPgalactose | cytosol | 5.1.3.2 | WP_055507255.1 or WP_055507393.1 or WP_055510691.1 or WP_055512443.1 or WP_055515480.1 or WP_055517928.1 or WP_055518747.1 | -
VOR3b: 3-methyl-2-oxopentanoate dehydrogenase (ferredoxin) | (S)-3-Methyl-2-oxopentanoate + CoA + Ferredoxin (oxidized form 4:2) <-> CO2 + H+ + 2-Methylbutanoyl-CoA + Ferredoxin (reduced form 4:2) | cytosol | - | - | -
XYLI1: Xylose isomerase | D-Xylose <-> D-Xylulose | cytosol | 5.3.1.5 | WP_055510633.1 | -
XYLK: Xylulokinase | ATP + D-Xylulose -> ADP + H+ + D-Xylulose 5-phosphate | cytosol | 2.7.1.17 | WP_055510001.1 or WP_055510632.1 | -
RBP4E: L-ribulose-phosphate 4-epimerase | L-Ribulose 5-phosphate <-> D-Xylulose 5-phosphate | cytosol | 5.1.3.4 | WP_079103362.1 | -
XYLK2: L-xylulokinase | ATP + L-Xylulose -> ADP + H+ + L-Xylulose 5-phosphate | cytosol | 2.7.1.53 | - | -
X5PL3E: L-xylulose 5-phosphate 3-epimerase | L-Xylulose 5-phosphate -> L-Ribulose 5-phosphate | cytosol | 5.1.3.22 | WP_055512054.1 | -